One subsystem of Vibrio_splendidus_S52_bc47_testmultiplegenomes (TheMEMOLab/SalmonMicrobialGenomeAtlas_SMGA), a genome-scale metabolic model of Vibrio splendidus: 3 reactions and 4 genes.
The model file names no subsystems; reactions are grouped by the subsystem or pathway that their identifiers have in BiGG, VMH, KEGG or MetaCyc, so a group may be only a fragment of its pathway.

reaction | equation | compartment | EC | gene rule | PMID
4 fumarylacetoacetate fumarylhydrolase | H+ + Fumarate + Acetoacetate <-> H2O + 4 Fumarylacetoacetate | cytosol | 3.7.1.2 | Vibrio_splendidus_S52_bc47__testmultiplegenomes.RAST.CDS.4285 or Vibrio_splendidus_S52_bc47__testmultiplegenomes.RAST.CDS.2348 | -
Homogentisate oxygen 1 2 oxidoreductase decyclizing | O2 + Homogentisate -> H+ + 4 Maleylacetoacetate | cytosol | 1.13.11.5 | Vibrio_splendidus_S52_bc47__testmultiplegenomes.RAST.CDS.4286 | -
5 Carboxymethyl 2 hydroxymuconate delta2 delta4 2 oxo delta3 isomerase | 5cm2hmu <-> 5c2o3ed | cytosol | 5.3.3.10 | Vibrio_splendidus_S52_bc47__testmultiplegenomes.RAST.CDS.1265 | -

Subsystem: Tyrosine metabolism